Organism: Eragrostis curvula
Source: MapMan bin assignment (PLAZA 5.0)

Genes assigned to this bin (1):
- EJB05_39322

MapMan bin: Solute transport > primary active transport > V-type ATPase complex > assembly factor (VMA21)
Identifier: 24.1.1.3
Parent bin: Solute transport > primary active transport > V-type ATPase complex
